Isopentenyl diphosphate biosynthesis via DXP pathway in Xanthobacter tagetidis

Class: Isoprenoid biosynthesis. Proteins placed by automatic annotation (unreviewed entries).

Sub-pathway: isopentenyl diphosphate from 1-deoxy-D-xylulose 5-phosphate
Step 1 of 6: 1-deoxy-D-xylulose-5-phosphate reductoisomerase (EC 1.1.1.267). Genes: dxr (D9R14_14215, A0A3L7AAC8)
  2-C-methyl-D-erythritol 4-phosphate + NADP(+) = 1-deoxy-D-xylulose 5-phosphate + NADPH + H(+) [RHEA:13717]
Step 3 of 6: 4-(cytidine 5'-diphospho)-2-C-methyl-D-erythritol kinase (EC 2.7.1.148). Genes: ispE (D9R14_18585, A0A3L7A529)
  4-CDP-2-C-methyl-D-erythritol + ATP = 4-CDP-2-C-methyl-D-erythritol 2-phosphate + ADP + H(+) [RHEA:18437]
Step 4 of 6: 2-C-methyl-D-erythritol 2,4-cyclodiphosphate synthase (EC 4.6.1.12); 2-C-methyl-D-erythritol 4-phosphate cytidylyltransferase (EC 2.7.7.60). Genes: ispDF (D9R14_12705, A0A3L7ACN0)
  4-CDP-2-C-methyl-D-erythritol 2-phosphate = 2-C-methyl-D-erythritol 2,4-cyclic diphosphate + CMP [RHEA:23864]
  2-C-methyl-D-erythritol 4-phosphate + CTP + H(+) = 4-CDP-2-C-methyl-D-erythritol + diphosphate [RHEA:13429]
Step 5 of 6: (E)-4-hydroxy-3-methylbut-2-enyl-diphosphate synthase (flavodoxin) (EC 1.17.7.3). Genes: ispG (D9R14_16775, A0A3L7A6G6)
  (2E)-4-hydroxy-3-methylbut-2-enyl diphosphate + oxidized [flavodoxin] + H2O + 2 H(+) = 2-C-methyl-D-erythritol 2,4-cyclic diphosphate + reduced [flavodoxin] [RHEA:43604]
Step 6 of 6: 4-hydroxy-3-methylbut-2-enyl diphosphate reductase (EC 1.17.7.4). Genes: ispH (D9R14_10460, A0A3L7AG38)
  dimethylallyl diphosphate + 2 oxidized [2Fe-2S]-[ferredoxin] + H2O = (2E)-4-hydroxy-3-methylbut-2-enyl diphosphate + 2 reduced [2Fe-2S]-[ferredoxin] + 2 H(+) [RHEA:24825]
  isopentenyl diphosphate + 2 oxidized [2Fe-2S]-[ferredoxin] + H2O = (2E)-4-hydroxy-3-methylbut-2-enyl diphosphate + 2 reduced [2Fe-2S]-[ferredoxin] + 2 H(+) [RHEA:24488]
